A KEGG organism pathway
Organism: Symphalangus syndactylus (siamang) (Eukaryotes > Animals > Mammals > Primates)
The steps and any description are KEGG's general ones. This genome's genes are matched to them by orthology.

## Interactions and regulation (reference wiring, genes placed by orthology)
- EGF activates EGFR.
- EGFR activates PLCG1/PLCG2 and SHC1 group (SHC1, SHC2, SHC3, SHC4) by phosphorylation.
- EGFR activates PIK3CD group (PIK3CD, PIK3CB, PIK3CA, PIK3R2, PIK3R1, PIK3R3).
- PLCG1/PLCG2 activates D-myo-Inositol 1,4,5-trisphosphate and Diacylglycerol.
- Diacylglycerol activates PRKCA/PRKCB/PRKCG.
- PRKCA/PRKCB/PRKCG indirectly activates HRAS/KRAS/NRAS.
- HRAS/KRAS/NRAS activates BRAF/RAF1/ARAF and PIK3CD group.
- PIK3CD group activates Phosphatidylinositol-3,4,5-trisphosphate.
- Phosphatidylinositol-3,4,5-trisphosphate activates AKT3/AKT2/AKT1.
- AKT3/AKT2/AKT1 activates MTOR by phosphorylation.
- BRAF/RAF1/ARAF activates MAP2K1/MAP2K2 by phosphorylation.
- MAP2K1/MAP2K2 activates MAPK1/MAPK3 by phosphorylation.
- SHC1 group activates GRB2.
- GRB2 activates SOS1/SOS2.
- SOS1/SOS2 activates HRAS/KRAS/NRAS.
- TGFA activates EGFR.
- PDGFA/PDGFB activates PDGFRA/PDGFRB.
- PDGFRA/PDGFRB activates PLCG1/PLCG2 and SHC1 group by phosphorylation.
- PDGFRA/PDGFRB activates PIK3CD group.
- IGF1 activates IGF1R.
- IGF1R activates PLCG1/PLCG2 and SHC1 group by phosphorylation.
- IGF1R activates PIK3CD group.
- Calcium cation activates CALM3 group (CALM3, CALM2, CALML6, CALML4, CALM1, CALML3, CALML5, 129463819 [CALM]) and PRKCA/PRKCB/PRKCG.
- CALM3 group activates CAMK1G group (CAMK1G, CAMK1, CAMK1D, CAMK2D, CAMK2G, CAMK2A, CAMK2B, CAMK4).
- CAMK1G group indirectly activates HRAS/KRAS/NRAS.
- 129490314 [CDKN2A] has lost its interaction with MDM2.
- MDM2 inhibits TP53.
- TP53 induces expression of CDKN1A.
- CDKN1A inhibits the complex of CCND1 + CDK4/CDK6.
- The complex of CCND1 + CDK4/CDK6 phosphorylates RB1.
- RB1 dissociates from E2F1/E2F2/E2F3.
- PTEN/129463013 [PTEN] has lost its interaction with Phosphatidylinositol-3,4,5-trisphosphate.
- D-myo-Inositol 1,4,5-trisphosphate activates PLCG1/PLCG2.
- 129490314 [CDKN2A] has lost its interaction with the complex of CCND1 + CDK4/CDK6.
- TP53 has lost its interaction with CDKN1A, GADD45B/GADD45G/GADD45A, BAX, BAK1, DDB2 and POLK.
- The complex of CCND1 + CDK4/CDK6 phosphorylates RB1.

## Genes
- PIK3CD (129472333): (RefSeq) phosphatidylinositol 4,5-bisphosphate 3-kinase catalytic subunit delta isoform isoform X3 [K00922; EC 2.7.1.153]
- PIK3CB (129491246): (RefSeq) phosphatidylinositol 4,5-bisphosphate 3-kinase catalytic subunit beta isoform isoform X1 [K00922; EC 2.7.1.153]
- PIK3CA (134733102): (RefSeq) phosphatidylinositol 4,5-bisphosphate 3-kinase catalytic subunit alpha isoform isoform X1 [K00922; EC 2.7.1.153]
- 129463013: phosphatidylinositol-3,4,5-trisphosphate 3-phosphatase and dual-specificity protein phosphatase PTEN [K01110; EC 3.1.3.16, 3.1.3.48, 3.1.3.67]
- PTEN (129480485): phosphatidylinositol-3,4,5-trisphosphate 3-phosphatase and dual-specificity protein phosphatase PTEN [K01110; EC 3.1.3.16, 3.1.3.48, 3.1.3.67]
- PLCG1 (129474522): (RefSeq) 1-phosphatidylinositol 4,5-bisphosphate phosphodiesterase gamma-1 isoform X3 [K01116; EC 3.1.4.11]
- CDK4 (129465288): cyclin-dependent kinase 4 [K02089; EC 2.7.11.22]
- CDK6 (129479499): cyclin-dependent kinase 6 [K02091; EC 2.7.11.22]
- BAX (129459988): apoptosis regulator BAX [K02159]
- CALM3 (129459508): (RefSeq) calmodulin-3 [K02183]
- CALM2 (129461642): (RefSeq) calmodulin-2 isoform X1 [K02183]
- 129463819: calmodulin-like [K02183]
- CALML6 (129472275): (RefSeq) calmodulin-like protein 6 isoform X1 [K02183]
- CALML4 (129482345): (RefSeq) calmodulin-like protein 4 isoform X2 [K02183]
- CALM1 (129487544): (RefSeq) calmodulin-1 [K02183]
- CALML3 (129491721): (RefSeq) calmodulin-like protein 3 isoform X1 [K02183]
- CALML5 (129492035): (RefSeq) calmodulin-like protein 5 [K02183]
- PIK3R2 (129460949): (RefSeq) phosphatidylinositol 3-kinase regulatory subunit beta [K02649]
- PIK3R1 (129467232): (RefSeq) phosphatidylinositol 3-kinase regulatory subunit alpha isoform X1 [K02649]
- PIK3R3 (129469116): (RefSeq) phosphatidylinositol 3-kinase regulatory subunit gamma isoform X1 [K02649]
- PRKCA (129462898): (RefSeq) protein kinase C alpha type isoform X1 [K02677; EC 2.7.11.13]
- HRAS (129471483): (RefSeq) GTPase HRas isoform X2 [K02833]
- SOS1 (129463149): son of sevenless [K03099]
- SOS2 (129487914): son of sevenless [K03099]
- POLK (129468074): DNA polymerase kappa [K03511; EC 2.7.7.7]
- EGF (129480246): epidermal growth factor [K04357]
- PDGFA (129471850): platelet-derived growth factor subunit A [K04359]
- EGFR (129489915): epidermal growth factor receptor [K04361; EC 2.7.10.1]
- PDGFRA (129491018): platelet-derived growth factor receptor alpha [K04363; EC 2.7.10.1]
- GRB2 (129461542): (RefSeq) growth factor receptor-bound protein 2 isoform X1 [K04364]
- BRAF (129485081): B-Raf proto-oncogene serine/threonine-protein kinase [K04365; EC 2.7.11.1]
- RAF1 (129471104): RAF proto-oncogene serine/threonine-protein kinase [K04366; EC 2.7.11.1]
- MAP2K1 (129482364): mitogen-activated protein kinase kinase 1 [K04368; EC 2.7.12.2]
- MAP2K2 (129466637): mitogen-activated protein kinase kinase 2 [K04369; EC 2.7.12.2]
- MAPK1 (129467682): mitogen-activated protein kinase 1/3 [K04371; EC 2.7.11.24]
- MAPK3 (129492526): mitogen-activated protein kinase 1/3 [K04371; EC 2.7.11.24]
- GADD45B (129466547): growth arrest and DNA-damage-inducible protein [K04402]
- GADD45G (129479235): growth arrest and DNA-damage-inducible protein [K04402]
- GADD45A (134733638): growth arrest and DNA-damage-inducible protein [K04402]
- TP53 (129469721): tumor protein p53 [K04451]
- AKT3 (129458783): RAC serine/threonine-protein kinase [K04456; EC 2.7.11.1]
- AKT2 (129466472): RAC serine/threonine-protein kinase [K04456; EC 2.7.11.1]
- AKT1 (129487386): RAC serine/threonine-protein kinase [K04456; EC 2.7.11.1]
- CCND1 (129478909): G1/S-specific cyclin-D1 [K04503]
- CAMK2D (129480699): calcium/calmodulin-dependent protein kinase (CaM kinase) II [K04515; EC 2.7.11.17]
- CAMK2G (129481005): calcium/calmodulin-dependent protein kinase (CaM kinase) II [K04515; EC 2.7.11.17]
- CAMK2A (129486164): calcium/calmodulin-dependent protein kinase (CaM kinase) II [K04515; EC 2.7.11.17]
- CAMK2B (129489961): calcium/calmodulin-dependent protein kinase (CaM kinase) II [K04515; EC 2.7.11.17]
- IGF1R (129482009): insulin-like growth factor 1 receptor [K05087; EC 2.7.10.1]
- PDGFRB (129486167): platelet-derived growth factor receptor beta [K05089; EC 2.7.10.1]
- IGF1 (129459357): insulin-like growth factor 1 [K05459]
- PLCG2 (129493473): (RefSeq) 1-phosphatidylinositol 4,5-bisphosphate phosphodiesterase gamma-2 isoform X1 [K05859; EC 3.1.4.11]
- CAMK4 (129492905): calcium/calmodulin-dependent protein kinase IV [K05869; EC 2.7.11.17]
- SHC1 (134734366): SHC-transforming protein 1 [K06279]
- RB1 (129464058): retinoblastoma-associated protein [K06618]
- E2F3 (129473332): transcription factor E2F3 [K06620]
- 129490314: cyclin-dependent kinase inhibitor 2A [K06621]
- CDKN1A (129473287): cyclin-dependent kinase inhibitor 1A [K06625]
- MDM2 (129461020): (RefSeq) E3 ubiquitin-protein ligase Mdm2 isoform X2 [K06643; EC 2.3.2.27]
- MTOR (129472588): (RefSeq) serine\/threonine-protein kinase mTOR isoform X1 [K07203; EC 2.7.11.1]
- KRAS (129483245): (RefSeq) GTPase KRas [K07827]
- NRAS (134734188): (RefSeq) GTPase NRas [K07828]
- TGFA (129462517): transforming growth factor, alpha [K08774]
- CAMK1G (129458854): calcium/calmodulin-dependent protein kinase I [K08794; EC 2.7.11.17]
- CAMK1 (129471648): calcium/calmodulin-dependent protein kinase I [K08794; EC 2.7.11.17]
- CAMK1D (129491908): calcium/calmodulin-dependent protein kinase I [K08794; EC 2.7.11.17]
- ARAF (129476389): A-Raf proto-oncogene serine/threonine-protein kinase [K08845; EC 2.7.11.1]
- E2F2 (129472292): transcription factor E2F2 [K09389]
- DDB2 (129484153): DNA damage-binding protein 2 [K10140]
- BAK1 (129473785): Bcl-2 homologous antagonist/killer [K14021]
- PDGFB (129467956): platelet-derived growth factor subunit B [K17386]
- SHC2 (129465500): SHC-transforming protein 2 [K17447]
- SHC3 (129479239): SHC-transforming protein 3 [K17448]
- SHC4 (129482743): SHC-transforming protein 4 [K17449]
- E2F1 (129474784): transcription factor E2F1 [K17454]
- PRKCB (129457513): classical protein kinase C beta type [K19662; EC 2.7.11.13]
- PRKCG (129460671): classical protein kinase C gamma type [K19663; EC 2.7.11.13]

This pathway is Glioma - Symphalangus syndactylus (siamang).
KEGG pathway ssyn05214
Class: Human Diseases > Cancer: specific types
